A KEGG organism pathway
Organism: Thioalkalivibrio paradoxus (Prokaryotes > Bacteria > other Gammaproteobacteria > Thioalkalivibrio)
The steps and any description are KEGG's general ones. This genome's genes are matched to them by orthology.

Reactions
  3-Hydroxyanthranilate => Cinnavalininate. 2 3-Hydroxyanthranilate + 4 Oxygen <=> Cinnavalininate + 2 Superoxide + 2 Hydrogen peroxide + 2 H+ (R02670, EC 1.11.1.21). Catalysed by catalase-peroxidase: THITH_16850.
  (Indol-3-yl)acetamide => Indole-3-acetate. (Indol-3-yl)acetamide + H2O <=> Indole-3-acetate + Ammonia (R03096, EC 3.5.1.4). Catalysed by amidase: THITH_11220.
  2-Oxoadipate => Glutaryl-CoA. 2-Oxoadipate + CoA + NAD+ <=> Glutaryl-CoA + CO2 + NADH + H+ (R01933, EC 1.2.1.-). Catalysed by dihydrolipoyl dehydrogenase: THITH_14740; 2-oxoglutarate dehydrogenase E2 component (dihydrolipoamide succinyltransferase): THITH_17385.
  Crotonoyl-CoA => (S)-3-Hydroxybutanoyl-CoA. (S)-3-Hydroxybutanoyl-CoA <=> Crotonoyl-CoA + H2O (R03026, EC 4.2.1.17). Catalysed by 3-hydroxyacyl-CoA dehydrogenase / enoyl-CoA hydratase / 3-hydroxybutyryl-CoA epimerase: THITH_07010.
  (S)-3-Hydroxybutanoyl-CoA => Acetoacetyl-CoA. (S)-3-Hydroxybutanoyl-CoA + NAD+ <=> Acetoacetyl-CoA + NADH + H+ (R01975, EC 1.1.1.35). Catalysed by 3-hydroxyacyl-CoA dehydrogenase / enoyl-CoA hydratase / 3-hydroxybutyryl-CoA epimerase: THITH_07010.
  Acetoacetyl-CoA => Acetyl-CoA. 2 Acetyl-CoA <=> CoA + Acetoacetyl-CoA (R00238, EC 2.3.1.9). Catalysed by acetyl-CoA C-acetyltransferase: THITH_07015, THITH_10655.

This pathway is Tryptophan metabolism - Thioalkalivibrio paradoxus.
KEGG pathway tti00380
Class: Metabolism > Amino acid metabolism
